Lipids in Albidovulum xiamenense CGMCC 1 10789
Subsystem of EMBL GEMs Albidovulum xiamenense CGMCC 1 10789, a genome-scale metabolic model of Albidovulum xiamenense CGMCC 1 10789. It holds 4 reactions and 4 genes.
The model file names no subsystems; reactions are grouped by the subsystem or pathway that their identifiers have in BiGG, VMH, KEGG or MetaCyc, so a group may be only a fragment of its pathway.

reaction | equation | compartment | EC | gene rule | PMID
Acetyl CoA C acyltransferase  decanoyl CoA | Acetyl-CoA + Decanoyl CoA <=> 3-Oxododecanoyl-CoA + Coenzyme A | cytosol | 2.3.1.16 | - | -
Acyl CoA dehydrogenase  2 methylbutnoyl CoA | O2 + 2 2-Methylbutanoyl-CoA => 2 H2O + 2 Trans-2-Methylbut-2-enoyl-CoA | cytosol | 1.3.99.2 | WP_092497536.1 or WP_092499908.1 | -
Acyl CoA dehydrogenase  decanoyl CoA | Nicotinamide adenine dinucleotide + Decanoyl CoA <=> Trans-Dec-2-enoyl-CoA + H+ + Nicotinamide adenine dinucleotide - reduced | cytosol | 1.1.1, 1.3.99.3 | WP_092499908.1 | -
B-ketoacyl synthetase (n-C14:0) | Acetyl-CoA + 17 H+ + 6 Malonyl-CoA + 12 Nicotinamide adenine dinucleotide phosphate - reduced => 6 CO2 + 7 Coenzyme A + 5 H2O + 12 Nicotinamide adenine dinucleotide phosphate + Tetradecanoate (n-C14:0) | cytosol | 2.3.1.41 | WP_092498652.1 and WP_092499248.1 | -